# Akkermansia sp. BCRC 18949

Carbohydrate-active enzymes of this genome, by CAZy family (locus or protein name [GenBank protein]).
Taxonomy ID: 3037987
Lineage: cellular organisms; Bacteria; Pseudomonadati; PVC group; Verrucomicrobiota; Verrucomicrobiia; Verrucomicrobiales; Akkermansiaceae; Akkermansia; unclassified Akkermansia
Glycoside Hydrolases (GH) in 68 proteins; GlycosylTransferases (GT) in 75 proteins; Polysaccharide Lyases (PL) in 1 proteins; Carbohydrate Esterases (CE) in 4 proteins; Carbohydrate-Binding Modules (CBM) in 12 proteins

GH2
  P8A25_03240 (GalB) [XKL48069.1]
  P8A25_08285 [XKL46570.1]
  P8A25_08280 [XKL46569.1]
  P8A25_01830 [XKL47790.1]
  P8A25_00095 [XKL47451.1]
GH2+CBM32
  P8A25_08275 [XKL46568.1]
GH3
  P8A25_05195 (NagZ) [XKL48436.1]
GH13
  P8A25_05995 [XKL48592.1]
  P8A25_08410 [XKL46595.1]
GH16
  P8A25_05200 [XKL48437.1]
  P8A25_12590 [XKL47392.1]
  P8A25_00705 [XKL47571.1]
GH18
  P8A25_04940 [XKL48385.1]
  P8A25_06400 [XKL46211.1]
GH20
  P8A25_00745 [XKL47579.1]
  P8A25_06800 [XKL46286.1]
  P8A25_05060 [XKL48409.1]
  P8A25_12640 [XKL47402.1]
  P8A25_01270 [XKL47683.1]
  P8A25_02640 [XKL47950.1]
  P8A25_02880 [XKL47998.1]
  P8A25_04995 [XKL48396.1]
  P8A25_11735 [XKL47225.1]
  P8A25_06805 [XKL46287.1]
  P8A25_08265 [XKL46566.1]
  P8A25_05980 [XKL48589.1]
  P8A25_06295 [XKL48650.1]
GH27
  P8A25_11055 [XKL47094.1]
  P8A25_00040 [XKL47440.1]
GH29
  P8A25_02665 [XKL47955.1]
  P8A25_03915 [XKL48193.1]
  P8A25_04670 [XKL48333.1]
GH29+CBM32
  P8A25_07925 [XKL46501.1]
  P8A25_12745 [XKL47423.1]
GH31
  P8A25_05660 [XKL48528.1]
GH31+CBM32
  P8A25_11885 [XKL47255.1]
GH33
  P8A25_01305 [XKL47689.1]
  P8A25_00075 [XKL47447.1]
  P8A25_05845 [XKL48563.1]
GH35
  P8A25_00455 [XKL47522.1]
GH35+CBM32
  P8A25_08145 [XKL46544.1]
GH36
  P8A25_06350 [XKL46201.1]
  P8A25_01995 [XKL47823.1]
  P8A25_12695 [XKL47413.1]
  P8A25_10610 [XKL47016.1]
GH43
  P8A25_00890 [XKL47607.1]
  P8A25_00895 [XKL47608.1]
GH57
  P8A25_05670 [XKL48530.1]
GH63
  P8A25_00750 [XKL47580.1]
GH77
  P8A25_08515 [XKL46613.1]
GH84
  P8A25_04440 [XKL48293.1]
  P8A25_02570 [XKL47936.1]
GH89
  P8A25_03425 [XKL48099.1]
GH95
  P8A25_11245 [XKL47131.1]
  P8A25_10465 [XKL46987.1]
  P8A25_04630 [XKL48325.1]
GH97
  P8A25_09970 [XKL46892.1]
GH105
  P8A25_12670 [XKL47408.1]
GH108
  P8A25_03995 (fragment) [XKL48208.1]
GH109
  P8A25_12330 [XKL47341.1]
  P8A25_04645 [XKL48328.1]
GH110
  P8A25_09585 [XKL46819.1]
GH177
  P8A25_10890 [XKL47061.1]
GH181
  P8A25_09120 [XKL46730.1]
GHnc
  P8A25_09725 [XKL46846.1]
GT2
  P8A25_05285 [XKL48454.1]
  P8A25_05280 [XKL48453.1]
  P8A25_01235 [XKL47676.1]
  P8A25_09785 [XKL46858.1]
  P8A25_00530 [XKL47536.1]
  P8A25_02125 [XKL47849.1]
  P8A25_12180 [XKL47313.1]
  P8A25_01240 [XKL47677.1]
  P8A25_01250 [XKL47679.1]
  P8A25_09705 [XKL46842.1]
  P8A25_09735 [XKL46848.1]
  P8A25_08730 [XKL46655.1]
  P8A25_07370 [XKL46395.1]
  P8A25_00545 [XKL47539.1]
  P8A25_07965 [XKL46509.1]
  P8A25_12175 [XKL47312.1]
  P8A25_12170 [XKL47311.1]
  P8A25_05345 [XKL48466.1]
  P8A25_09685 [XKL46838.1]
  P8A25_12165 [XKL47310.1]
  P8A25_09695 [XKL46840.1]
  P8A25_08735 [XKL46656.1]
  P8A25_05270 [XKL48451.1]
GT4
  P8A25_07955 [XKL46507.1]
  P8A25_05340 [XKL48465.1]
  P8A25_00520 [XKL47534.1]
  P8A25_10050 [XKL46905.1]
  P8A25_05305 [XKL48458.1]
  P8A25_11495 [XKL47179.1]
  P8A25_09700 [XKL46841.1]
  P8A25_05335 [XKL48464.1]
  P8A25_09745 [XKL46850.1]
  P8A25_02415 [XKL47906.1]
  P8A25_09740 [XKL46849.1]
  P8A25_05300 [XKL48457.1]
  P8A25_09710 [XKL46843.1]
  P8A25_01210 [XKL47671.1]
  P8A25_09775 [XKL46856.1]
  P8A25_05665 [XKL48529.1]
  P8A25_05330 [XKL48463.1]
  P8A25_05325 [XKL48462.1]
  P8A25_05310 [XKL48459.1]
  P8A25_07980 [XKL46512.1]
  P8A25_09690 [XKL46839.1]
  P8A25_09715 [XKL46844.1]
  P8A25_07945 [XKL46505.1]
GT6
  P8A25_04800 [XKL48358.1]
GT8
  P8A25_00550 [XKL47540.1]
  P8A25_12185 [XKL47314.1]
  P8A25_12190 [XKL47315.1]
  P8A25_01230 [XKL47675.1]
GT9
  P8A25_00540 [XKL47538.1]
GT10
  P8A25_00515 [XKL47533.1]
  P8A25_04805 [XKL48359.1]
  P8A25_04455 (fragment) [XKL48296.1]
GT19
  P8A25_07005 (LpxB) (fragment) [XKL46324.1]
GT26
  P8A25_07940 [XKL46504.1]
  P8A25_12570 [XKL47388.1]
GT28
  P8A25_12000 [XKL47277.1]
  P8A25_01110 (MurG) [XKL47651.1]
GT30
  P8A25_02245 [XKL47872.1]
GT31+GT11
  P8A25_04795 [XKL48357.1]
GT35
  P8A25_10735 (GlgP) [XKL47037.1]
GT51
  P8A25_10420 [XKL46978.1]
  P8A25_12365 (PbpC) [XKL47347.1]
  P8A25_05125 [XKL48422.1]
  P8A25_03540 [XKL48120.1]
GT119
  P8A25_01115 [XKL47652.1]
GTnc
  P8A25_11500 [XKL47180.1]
  P8A25_01215 [XKL47672.1]
  P8A25_00505 [XKL47531.1]
  P8A25_00665 [XKL47563.1]
  P8A25_04790 [XKL48356.1]
  P8A25_04810 [XKL48360.1]
PL38
  P8A25_00345 [XKL47500.1]
CE4
  P8A25_09380 [XKL46781.1]
CE9
  P8A25_12150 (NagA) [XKL47307.1]
CE11
  P8A25_05395 [XKL48476.1]
CE20
  P8A25_02345 [XKL47892.1]
CBM32+GH123
  P8A25_00215 [XKL47475.1]
CBM47
  P8A25_10515 [XKL46997.1]
CBM48+GH13
  P8A25_07445 [XKL46410.1]
CBM50
  P8A25_00110 [XKL47454.1]
CBM50+CBM50
  P8A25_01120 [XKL47653.1]
CBM51+GH110
  P8A25_02220 [XKL47867.1]
CBMnc
  P8A25_09860 [XKL46872.1]